AGORA2 Blautia wexlerae ERR2230049: Wood-Ljungdahl Pathway
Organism: Blautia wexlerae ERR2230049
6 reactions.

1. CODH/Acetyl-CoA synthase (Wood-Ljundahl), EC 2.3.1.169
   CO2 + CoA + Reduced ferredoxin + Methylcorrinoid iron sulfur protein => Acetyl-CoA + Corrinoid Iron sulfur protein + Oxidized ferredoxin + H2O + H+  (cytosol)

2. Methyltetrahydrofolate:corrinoid/iron-sulfur protein methyltransferase (MeTr), EC 2.1.1.258
   5-Methyltetrahydrofolate + Corrinoid Iron sulfur protein <=> Methylcorrinoid iron sulfur protein + 5,6,7,8-Tetrahydrofolate  (cytosol)

3. Formate Dehydrogenase(Ferredoxin dependent)
   CO2 + Reduced ferredoxin <=> Oxidized ferredoxin + Formate + H+  (cytosol)

4. Ferredoxin NADPH linked hydrogenase
   Reduced ferredoxin + H+ + NADPH <=> Oxidized ferredoxin + 2 Hydrogen + NADP+  (cytosol)

5. Ferredoxin NADH linked hydrogenase
   Reduced ferredoxin + H+ + NADH <=> Oxidized ferredoxin + 2 Hydrogen + NAD+  (cytosol)

6. 5,10-methylenetetrahydrofolate reductase (Ferredoxin) Electron bifurcating, EC 1.5.7.1
   Oxidized ferredoxin + 3 H+ + 5,10-Methylenetetrahydrofolate + 2 NADH <=> 5-Methyltetrahydrofolate + Reduced ferredoxin + 2 NAD+  (cytosol)